Fluorobenzoate degradation - Brasilonema octagenarum
KEGG pathway box00364
Organism: Brasilonema octagenarum (Prokaryotes > Bacteria > Cyanobacteriota > Brasilonema)
Derived from the reference map by orthology, which does not show that the pathway is active here.
Only part of this genome's gene assignments is listed here.
Class: Metabolism > Xenobiotics biodegradation and metabolism

Reactions
- 5-Fluoromuconolactone => 2-Maleylacetate. 5-Fluoromuconolactone + H2O <=> 2-Maleylacetate + Hydrofluoric acid (R08120, EC 3.1.1.45). Catalysed by carboxymethylenebutenolidase: DP113_05805.
- 4-Fluoromuconolactone => 2-Maleylacetate. 4-Fluoromuconolactone + H2O <=> 2-Maleylacetate + Hydrofluoric acid (R08121, EC 3.1.1.45). Catalysed by carboxymethylenebutenolidase: DP113_05805.
